Organism: gamma proteobacterium HTCC2207. Proteins placed by automatic annotation (unreviewed entries).

Sub-pathway: 2-amino-4-hydroxy-6-hydroxymethyl-7,8-dihydropteridine diphosphate from 7,8-dihydroneopterin triphosphate
Step 3 of 4: dihydroneopterin aldolase (EC 4.1.2.25); 7,8-dihydroneopterin epimerase (EC 5.1.99.8). Genes: GB2207_04857 (Q1YRW5)
  7,8-dihydroneopterin = 6-hydroxymethyl-7,8-dihydropterin + glycolaldehyde [RHEA:10540]
  7,8-dihydroneopterin = 7,8-dihydromonapterin [RHEA:45328]

Sub-pathway: 7,8-dihydrofolate from 2-amino-4-hydroxy-6-hydroxymethyl-7,8-dihydropteridine diphosphate and 4-aminobenzoate
Step 1 of 2: dihydropteroate synthase (EC 2.5.1.15). Genes: GB2207_10628 (Q1YSZ1)
  (7,8-dihydropterin-6-yl)methyl diphosphate + 4-aminobenzoate = 7,8-dihydropteroate + diphosphate [RHEA:19949]

Sub-pathway: 5,6,7,8-tetrahydrofolate from 7,8-dihydrofolate
Step 1 of 1: dihydrofolate reductase (EC 1.5.1.3). Genes: GB2207_09301 (Q1YUR3)
  (6S)-5,6,7,8-tetrahydrofolate + NADP(+) = 7,8-dihydrofolate + NADPH + H(+) [RHEA:15009]

Not placed at a step:
Other members. Genes: GB2207_06898 (Q1YQK1), GB2207_04862 (Q1YRW4)

Pathway: tetrahydrofolate biosynthesis (cofactor biosynthesis) in gamma proteobacterium HTCC2207.
